Organism: Mesorhizobium prunaredense. Proteins placed by automatic annotation (unreviewed entries).

Sub-pathway: alpha-ribazole from 5,6-dimethylbenzimidazole
Step 1 of 2: nicotinate-nucleotide--dimethylbenzimidazole phosphoribosyltransferase (EC 2.4.2.21). Genes: cobT (BQ8794_220145, A0A1R3V6T3), cobT (BQ8794_70556, A0A1R3VI82)
  5,6-dimethylbenzimidazole + nicotinate beta-D-ribonucleotide = alpha-ribazole 5'-phosphate + nicotinate + H(+) [RHEA:11196]

Pathway: alpha-ribazole biosynthesis (nucleoside biosynthesis) in Mesorhizobium prunaredense.
